# Lus10020165.g targets

Organism: Linum usitatissimum
Source: PlantRegMap
Method: promoter scan with the factor's binding motif, no further support

Genes with the motif in their promoter (399):
Lus10000068.g, Lus10000133.g, Lus10000174.g, Lus10000295.g, Lus10000306.g, Lus10000339.g, Lus10000443.g, Lus10000466.g, Lus10000497.g, Lus10000527.g, Lus10000528.g, Lus10000541.g, Lus10000589.g, Lus10000749.g, Lus10000793.g, Lus10000840.g, Lus10000841.g, Lus10000999.g, Lus10001065.g, Lus10002161.g, Lus10002196.g, Lus10002664.g, Lus10002699.g, Lus10002767.g, Lus10002878.g,
Lus10003077.g, Lus10003166.g, Lus10003359.g, Lus10003389.g, Lus10003390.g, Lus10003478.g, Lus10003503.g, Lus10003587.g, Lus10003620.g, Lus10003951.g, Lus10004040.g, Lus10004140.g, Lus10004164.g, Lus10004267.g, Lus10004405.g, Lus10004437.g, Lus10004446.g, Lus10004519.g, Lus10004600.g, Lus10004617.g, Lus10004849.g, Lus10004899.g, Lus10005267.g, Lus10005461.g, Lus10005602.g,
Lus10005689.g, Lus10005753.g, Lus10006040.g, Lus10006065.g, Lus10006078.g, Lus10006250.g, Lus10006306.g, Lus10006359.g, Lus10006379.g, Lus10006424.g, Lus10006425.g, Lus10006426.g, Lus10006665.g, Lus10006786.g, Lus10006823.g, Lus10006866.g, Lus10006884.g, Lus10006906.g, Lus10006907.g, Lus10007086.g, Lus10007113.g, Lus10007150.g, Lus10007677.g, Lus10007753.g, Lus10007813.g,
Lus10007814.g, Lus10007971.g, Lus10008039.g, Lus10008148.g, Lus10008276.g, Lus10008322.g, Lus10008324.g, Lus10008493.g, Lus10008568.g, Lus10008579.g, Lus10008660.g, Lus10008840.g, Lus10008906.g, Lus10008968.g, Lus10009047.g, Lus10009048.g, Lus10009176.g, Lus10009225.g, Lus10009344.g, Lus10009378.g, Lus10009427.g, Lus10009441.g, Lus10009607.g, Lus10009731.g, Lus10009774.g,
Lus10009791.g, Lus10009816.g, Lus10009817.g, Lus10009840.g, Lus10009949.g, Lus10009960.g, Lus10010167.g, Lus10010248.g, Lus10010451.g, Lus10010511.g, Lus10010557.g, Lus10010754.g, Lus10010819.g, Lus10010880.g, Lus10010904.g, Lus10011101.g, Lus10011114.g, Lus10011134.g, Lus10011141.g, Lus10011143.g, Lus10011199.g, Lus10011259.g, Lus10011265.g, Lus10011268.g, Lus10011387.g,
Lus10011409.g, Lus10011411.g, Lus10011567.g, Lus10011752.g, Lus10011896.g, Lus10012244.g, Lus10012375.g, Lus10012885.g, Lus10012956.g, Lus10012964.g, Lus10012979.g, Lus10013044.g, Lus10013056.g, Lus10013100.g, Lus10013738.g, Lus10013749.g, Lus10013911.g, Lus10013943.g, Lus10014012.g, Lus10014060.g, Lus10014108.g, Lus10014143.g, Lus10014297.g, Lus10014484.g, Lus10014536.g,
Lus10014616.g, Lus10014683.g, Lus10014922.g, Lus10014973.g, Lus10015216.g, Lus10015250.g, Lus10015261.g, Lus10015263.g, Lus10015609.g, Lus10015659.g, Lus10016097.g, Lus10016161.g, Lus10016191.g, Lus10016367.g, Lus10016400.g, Lus10016532.g, Lus10016816.g, Lus10017059.g, Lus10017135.g, Lus10017149.g, Lus10017331.g, Lus10017520.g, Lus10017972.g, Lus10018079.g, Lus10018140.g,
Lus10018318.g, Lus10018367.g, Lus10018543.g, Lus10018556.g, Lus10018691.g, Lus10018693.g, Lus10018723.g, Lus10018788.g, Lus10019009.g, Lus10019101.g, Lus10019124.g, Lus10019198.g, Lus10019292.g, Lus10019325.g, Lus10019326.g, Lus10019478.g, Lus10019518.g, Lus10019541.g, Lus10019576.g, Lus10019579.g, Lus10019580.g, Lus10019590.g, Lus10019672.g, Lus10019759.g, Lus10019763.g,
Lus10019794.g, Lus10019855.g, Lus10019918.g, Lus10019940.g, Lus10020271.g, Lus10020455.g, Lus10020569.g, Lus10020605.g, Lus10020692.g, Lus10020697.g, Lus10020848.g, Lus10020899.g, Lus10021244.g, Lus10021404.g, Lus10021432.g, Lus10021437.g, Lus10021590.g, Lus10022221.g, Lus10022350.g, Lus10022626.g, Lus10022808.g, Lus10022830.g, Lus10022860.g, Lus10022891.g, Lus10022892.g,
Lus10023075.g, Lus10023162.g, Lus10023227.g, Lus10023249.g, Lus10023273.g, Lus10023510.g, Lus10023594.g, Lus10023613.g, Lus10023658.g, Lus10023881.g, Lus10023932.g, Lus10023973.g, Lus10024244.g, Lus10024457.g, Lus10024736.g, Lus10024921.g, Lus10024963.g, Lus10025032.g, Lus10025162.g, Lus10025358.g, Lus10025381.g, Lus10025515.g, Lus10025585.g, Lus10025691.g, Lus10025715.g,
Lus10025769.g, Lus10026020.g, Lus10026296.g, Lus10026488.g, Lus10026510.g, Lus10026547.g, Lus10026605.g, Lus10026608.g, Lus10026727.g, Lus10027199.g, Lus10027664.g, Lus10027793.g, Lus10027995.g, Lus10028006.g, Lus10028042.g, Lus10028168.g, Lus10028507.g, Lus10028556.g, Lus10028558.g, Lus10028595.g, Lus10028649.g, Lus10028685.g, Lus10028723.g, Lus10028762.g, Lus10028853.g,
Lus10029118.g, Lus10029290.g, Lus10029329.g, Lus10029569.g, Lus10029576.g, Lus10029842.g, Lus10029962.g, Lus10030020.g, Lus10030031.g, Lus10030047.g, Lus10030069.g, Lus10030187.g, Lus10030303.g, Lus10030352.g, Lus10030442.g, Lus10030457.g, Lus10030505.g, Lus10030537.g, Lus10030611.g, Lus10030646.g, Lus10030649.g, Lus10030722.g, Lus10030840.g, Lus10030843.g, Lus10030868.g,
Lus10030878.g, Lus10030931.g, Lus10031112.g, Lus10031113.g, Lus10031340.g, Lus10031366.g, Lus10031428.g, Lus10031516.g, Lus10031579.g, Lus10031604.g, Lus10031656.g, Lus10031787.g, Lus10032149.g, Lus10032214.g, Lus10032386.g, Lus10032537.g, Lus10032675.g, Lus10032841.g, Lus10032952.g, Lus10033009.g, Lus10033098.g, Lus10033211.g, Lus10033243.g, Lus10033523.g, Lus10033637.g,
Lus10033672.g, Lus10033841.g, Lus10033960.g, Lus10034073.g, Lus10034287.g, Lus10034712.g, Lus10034713.g, Lus10034936.g, Lus10035308.g, Lus10035346.g, Lus10036046.g, Lus10036052.g, Lus10036056.g, Lus10036209.g, Lus10036210.g, Lus10036274.g, Lus10036362.g, Lus10036713.g, Lus10036875.g, Lus10036897.g, Lus10036931.g, Lus10036958.g, Lus10036963.g, Lus10037056.g, Lus10037103.g,
Lus10037154.g, Lus10037280.g, Lus10037364.g, Lus10037440.g, Lus10037441.g, Lus10037450.g, Lus10037553.g, Lus10037604.g, Lus10037626.g, Lus10037646.g, Lus10037674.g, Lus10037859.g, Lus10038034.g, Lus10038035.g, Lus10038072.g, Lus10038376.g, Lus10038565.g, Lus10038855.g, Lus10039065.g, Lus10039337.g, Lus10039400.g, Lus10039416.g, Lus10039481.g, Lus10039552.g, Lus10039572.g,
Lus10039767.g, Lus10039822.g, Lus10039863.g, Lus10040094.g, Lus10040115.g, Lus10040392.g, Lus10040624.g, Lus10040920.g, Lus10040921.g, Lus10040922.g, Lus10040926.g, Lus10040980.g, Lus10041163.g, Lus10041682.g, Lus10041784.g, Lus10041964.g, Lus10041965.g, Lus10042178.g, Lus10042406.g, Lus10042446.g, Lus10042510.g, Lus10043031.g, Lus10043204.g, Lus10043385.g
